L-arginine degradation via ADI pathway in Streptoalloteichus hindustanus

Class: Amino-acid degradation. Proteins placed by automatic annotation (unreviewed entries).

Sub-pathway: carbamoyl phosphate from L-arginine
Step 1 of 2: arginine deiminase (EC 3.5.3.6). Genes: arcA (SAMN05444320_101735, A0A1M4VDQ6), arcA (SAMN05444320_104588, A0A1M5DSE1)
  L-arginine + H2O = L-citrulline + NH4(+) [RHEA:19597]
